Phenylalanine metabolism in Psychrobacter glaciei
Subsystem of Psychrobacter_glaciei_S31_bc26_testmultiplegenomes (TheMEMOLab/SalmonMicrobialGenomeAtlas_SMGA), a genome-scale metabolic model of Psychrobacter glaciei. It holds 13 reactions and 16 genes.

- D-Erythrose 4-phosphate + H2O + Phosphoenolpyruvate => 2-Dehydro-3-deoxy-D-arabino-heptonate 7-phosphate + phosphate in the cytosol. 3-deoxy-D-arabino-heptulosonate 7-phosphate synthetase (EC 2.5.1.54), encoded by Psychrobacter_glaciei_S31_bc26__testmultiplegenomes.RAST.CDS.1570.
- 2-Dehydro-3-deoxy-D-arabino-heptonate 7-phosphate => 3-Dehydroquinate + phosphate in the cytosol. 3-dehydroquinate synthase (EC 4.2.3.4), encoded by Psychrobacter_glaciei_S31_bc26__testmultiplegenomes.RAST.CDS.214.
- 3-Dehydroquinate => 3-Dehydroshikimate + H2O in the cytosol. 3-dehydroquinate dehydratase, irreversible (EC 4.2.1.10), encoded by Psychrobacter_glaciei_S31_bc26__testmultiplegenomes.RAST.CDS.1125.
- 3-Dehydroshikimate + H+ + NADPH <=> NADP+ + Shikimate in the cytosol. shikimate dehydrogenase (EC 1.1.1.25, 1.1.1.282), encoded by Psychrobacter_glaciei_S31_bc26__testmultiplegenomes.RAST.CDS.2539.
- ATP + Shikimate => ADP + H+ + Shikimate 5-phosphate in the cytosol. shikimate kinase (EC 2.7.1.71), encoded by Psychrobacter_glaciei_S31_bc26__testmultiplegenomes.RAST.CDS.213.
- Phosphoenolpyruvate + Shikimate 5-phosphate <=> 5-O-(1-Carboxyvinyl)-3-phosphoshikimate + phosphate in the cytosol. 3-phosphoshikimate 1-carboxyvinyltransferase (EC 2.5.1.19), encoded by Psychrobacter_glaciei_S31_bc26__testmultiplegenomes.RAST.CDS.1469 or Psychrobacter_glaciei_S31_bc26__testmultiplegenomes.RAST.CDS.1469.
- 5-O-(1-Carboxyvinyl)-3-phosphoshikimate => chorismate + phosphate in the cytosol. chorismate synthase (EC 4.2.3.5), encoded by Psychrobacter_glaciei_S31_bc26__testmultiplegenomes.RAST.CDS.1747.
- chorismate => Prephenate in the cytosol. chorismate mutase (EC 5.4.99.5), encoded by Psychrobacter_glaciei_S31_bc26__testmultiplegenomes.RAST.CDS.1471 or Psychrobacter_glaciei_S31_bc26__testmultiplegenomes.RAST.CDS.1471.
- H+ + Prephenate => CO2 + H2O + keto-phenylpyruvate in the cytosol. prephenate dehydratase (EC 4.2.1.51, 4.2.1.91), encoded by Psychrobacter_glaciei_S31_bc26__testmultiplegenomes.RAST.CDS.1471 or Psychrobacter_glaciei_S31_bc26__testmultiplegenomes.RAST.CDS.1471.
- 2-Oxoglutarate + L-phenylalanine <=> L-glutamate + keto-phenylpyruvate in the cytosol. Phenylalanine Transaminase (EC 2.6.1.1, 2.6.1.5, 2.6.1.57), encoded by Psychrobacter_glaciei_S31_bc26__testmultiplegenomes.RAST.CDS.1434 or Psychrobacter_glaciei_S31_bc26__testmultiplegenomes.RAST.CDS.756 or (Psychrobacter_glaciei_S31_bc26__testmultiplegenomes.RAST.CDS.188 and Psychrobacter_glaciei_S31_bc26__testmultiplegenomes.RAST.CDS.1470) or (Psychrobacter_glaciei_S31_bc26__testmultiplegenomes.RAST.CDS.1120 or Psychrobacter_glaciei_S31_bc26__testmultiplegenomes.RAST.CDS.742).
- O2 + keto-phenylpyruvate => 2-Hydroxyphenylacetate + CO2 in the cytosol. Phenylpyruvate:Oxygen Oxidoreductase (Hydroxylating, Decarboxylating) (EC 1.13.11.27), encoded by Psychrobacter_glaciei_S31_bc26__testmultiplegenomes.RAST.CDS.1431.
- O2 + L-phenylalanine + 5,6,7,8-tetrahydrobiopterin => 6,7-dihydrobiopterin + H2O + L-tyrosine in the cytosol. L-Phenylalanine,tetrahydrobiopterin:oxygen oxidoreductase, encoded by Psychrobacter_glaciei_S31_bc26__testmultiplegenomes.RAST.CDS.1430.
- O2 + L-phenylalanine + 5,6,7,8-tetrahydrobiopterin => 4a-hydroxytetrahydrobiopterin + L-tyrosine in the cytosol. L-Phenylalanine, Tetrahydrobiopterin:Oxygen Oxidoreductase (4-Hydroxylating), encoded by Psychrobacter_glaciei_S31_bc26__testmultiplegenomes.RAST.CDS.1430.

Genes: Psychrobacter_glaciei_S31_bc26__testmultiplegenomes.RAST.CDS.1471, Psychrobacter_glaciei_S31_bc26__testmultiplegenomes.RAST.CDS.1747, Psychrobacter_glaciei_S31_bc26__testmultiplegenomes.RAST.CDS.1570, Psychrobacter_glaciei_S31_bc26__testmultiplegenomes.RAST.CDS.214, Psychrobacter_glaciei_S31_bc26__testmultiplegenomes.RAST.CDS.1125, Psychrobacter_glaciei_S31_bc26__testmultiplegenomes.RAST.CDS.1430, Psychrobacter_glaciei_S31_bc26__testmultiplegenomes.RAST.CDS.1434, Psychrobacter_glaciei_S31_bc26__testmultiplegenomes.RAST.CDS.756, Psychrobacter_glaciei_S31_bc26__testmultiplegenomes.RAST.CDS.188, Psychrobacter_glaciei_S31_bc26__testmultiplegenomes.RAST.CDS.1470, Psychrobacter_glaciei_S31_bc26__testmultiplegenomes.RAST.CDS.1120, Psychrobacter_glaciei_S31_bc26__testmultiplegenomes.RAST.CDS.742, Psychrobacter_glaciei_S31_bc26__testmultiplegenomes.RAST.CDS.1431, Psychrobacter_glaciei_S31_bc26__testmultiplegenomes.RAST.CDS.1469, Psychrobacter_glaciei_S31_bc26__testmultiplegenomes.RAST.CDS.2539, Psychrobacter_glaciei_S31_bc26__testmultiplegenomes.RAST.CDS.213